# Nicotinate and nicotinamide metabolism - Entomospira culicis
KEGG pathway ecul00760
Organism: Entomospira culicis (Prokaryotes > Bacteria > Spirochaetota > Entomospira)
The steps and any description are KEGG's general ones. This genome's genes are matched to them by orthology.
Only part of this genome's gene assignments is listed here.
Class: Metabolism > Metabolism of cofactors and vitamins

## Reactions
- Nicotinate D-ribonucleotide <=> Deamino-NAD+. ATP + Nicotinate D-ribonucleotide <=> Diphosphate + Deamino-NAD+ (R03005, EC 2.7.7.18). Catalysed by nicotinate-nucleotide adenylyltransferase: nadD (PVA46_04455).
- Deamino-NAD+ => NAD+. ATP + Deamino-NAD+ + L-Glutamine + H2O <=> AMP + Diphosphate + NAD+ + L-Glutamate (R00257, EC 6.3.5.1). Catalysed by NAD+ synthase (glutamine-hydrolysing): nadE (PVA46_07020).
- Nicotinate D-ribonucleotide => Nicotinate D-ribonucleoside. Nicotinate D-ribonucleotide + H2O <=> Nicotinate D-ribonucleoside + Orthophosphate (R03346, EC 3.1.3.5). Catalysed by 5'-nucleotidase / UDP-sugar diphosphatase: PVA46_06710.
- Nicotinate D-ribonucleoside <=> Nicotinate. Nicotinate D-ribonucleoside + Orthophosphate <=> Nicotinate + alpha-D-Ribose 1-phosphate + H+ (R02295, EC 2.4.2.1). Catalysed by purine-nucleoside phosphorylase: deoD (PVA46_05970).
- Nicotinamide D-ribonucleotide <=> NAD+. ATP + Nicotinamide D-ribonucleotide <=> Diphosphate + NAD+ (R00137, EC 2.7.7.18). Catalysed by nicotinate-nucleotide adenylyltransferase: nadD.
- Nicotinamide D-ribonucleotide => Nicotinamide-beta-riboside. Nicotinamide D-ribonucleotide + H2O <=> Nicotinamide-beta-riboside + Orthophosphate (R02323, EC 3.1.3.5). Catalysed by 5'-nucleotidase / UDP-sugar diphosphatase: PVA46_06710.
- Nicotinamide-beta-riboside <=> Nicotinamide. Nicotinamide-beta-riboside + Orthophosphate <=> Nicotinamide + alpha-D-Ribose 1-phosphate (R02294, EC 2.4.2.1). Catalysed by purine-nucleoside phosphorylase: deoD.
